A KEGG organism pathway
Organism: Rhodothermus marinus DSM 4252 (Prokaryotes > Bacteria > Rhodothermota > Rhodothermus)
Derived from the reference map by orthology, which does not show that the pathway is active here.

[Reactions]
* 3-Chloro-2-methyldienelactone => 3-Chloro-2-methylmaleylacetate. 3-Chloro-2-methyldienelactone + H2O <=> 3-Chloro-2-methylmaleylacetate (R09220, EC 3.1.1.45). Catalysed by carboxymethylenebutenolidase: Rmar_2600.
* 2-Chloro-5-methyl-cis-dienelactone => 2-Chloro-5-methylmaleylacetate. 2-Chloro-5-methyl-cis-dienelactone + H2O <=> 2-Chloro-5-methylmaleylacetate (R09222, EC 3.1.1.45). Catalysed by carboxymethylenebutenolidase: Rmar_2600.

This pathway is Toluene degradation - Rhodothermus marinus DSM 4252.
KEGG pathway rmr00623
Class: Metabolism > Xenobiotics biodegradation and metabolism
